sulfoquinovosyl diacylglycerol biosynthesis

Organism: Zea mays CML277
Source: MaizeGDB_E2P2_CML277 E2P2 pathway table (computationally predicted pathway/genome database)

Reaction steps:
1. UDP-α-D-glucose + sulfite + H+ => UDP-α-D-sulfoquinovopyranose + H2O (EC 3.13.1.1; RXN-1223)
   enzyme: UDP-sulfoquinovose synthase, encoded by Zm00024ab354170
2. UDP-α-D-sulfoquinovopyranose + a 1,2-diacyl-sn-glycerol => a 1,2-diacyl-3-(6-sulfo-α-D-quinovosyl)-sn-glycerol + UDP + H+ (EC 2.4.1; RXN-1224)
   no enzyme is linked to this step in the database

Genes (1): Zm00024ab354170

Identifier: PWYQT-4427
Synonyms: SQDG biosynthesis
Pathway class: Fatty Acid and Lipid Biosynthesis
Evidence in the reference record: computational

Summary (from the reference record of this pathway):
Photosynthetic membranes, such as plant chloroplast membranes, need a certain amount of anionic lipids for their proper function. These anionic lipids can be either provided as phospholipids (i.e. phosphatidylglycerol) or sulfolipids (i.e. sulfoquinovosyldiacylglycerol or SQDG). SQDG is also classified as a glycolipid. However the characteristic structure of SQDG is the unique head group constituent sulfoquinovose, which is a derivative of glucose where 6-hydroxy is replaced by sulfonate. The synthesis of SQDG is not crucial under normal growth condition. It only becomes important when phosphate is limited[PMID 9465123]. Under such conditions, the increase of SQDG levels compensates the decrease of phospholipids and ensures a constant proportion of anionic lipids in chloroplast membranes [PMID 14675442].
